Glycerol degradation via glycerol kinase pathway in Bradyrhizobium jicamae

Class: Polyol metabolism. Proteins placed by automatic annotation (unreviewed entries).

Sub-pathway: sn-glycerol 3-phosphate from glycerol
Step 1 of 1: glycerol kinase (EC 2.7.1.30). Genes: glpK (CQ12_31510, A0A0R3LZS2)
  glycerol + ATP = sn-glycerol 3-phosphate + ADP + H(+) [RHEA:21644]
